Organism: Colletotrichum graminicola M1.001. Proteins placed by automatic annotation (unreviewed entries).

Sub-pathway: L-glutamate from L-proline
Step 2 of 2: L-glutamate gamma-semialdehyde dehydrogenase (EC 1.2.1.88). Genes: GLRG_03968 (E3QD52), GLRG_06830 (E3QL03)
  L-glutamate 5-semialdehyde + NAD(+) + H2O = L-glutamate + NADH + 2 H(+) [RHEA:30235]

Pathway: L-proline degradation into L-glutamate (amino-acid degradation) in Colletotrichum graminicola M1.001.
